16bestgem Ectocarpus fasciculatus MALE: stearate biosynthesis II (bacteria and plants)
Organism: Ectocarpus fasciculatus
5 reactions and 23 genes.

1. fatty-acyl-ACP hydrolase
   a stearoyl-[acp] + H2O => stearate + a soluble [acyl-carrier protein] + H+  (cytosol)
   Genes: (E_fasciculatus_M_contig137_3078_1) or (E_fasciculatus_M_contig183_5556_1) or (E_fasciculatus_M_contig2_6423_1) or (E_fasciculatus_M_contig2_6423_1 and E_fasciculatus_M_contig137_3078_1)

2. fatty-acid--CoA ligase (octadecanoate)
   stearate + coenzyme A + ATP => stearoyl-CoA + AMP + diphosphate  (cytosol)
   Genes: (E_fasciculatus_M_contig206_6840_1) or (E_fasciculatus_M_contig24_8006_1) or (E_fasciculatus_M_contig63_15826_1) or (E_fasciculatus_M_contig206_6844_1) or (E_fasciculatus_M_contig13_2662_1) or (E_fasciculatus_M_contig43_13001_1) or (E_fasciculatus_M_contig19_5877_1) or (E_fasciculatus_M_contig13_2617_1) or (E_fasciculatus_M_contig152_4088_1) or (E_fasciculatus_M_contig58_15035_1) or (E_fasciculatus_M_contig206_6840_1 and E_fasciculatus_M_contig206_6844_1) or (E_fasciculatus_M_contig56_14845_1 and E_fasciculatus_M_contig56_14844_1)

3. 3-oxo-stearoyl-[acyl-carrier protein] synthase
   a palmitoyl-[acp] + a malonyl-[acp] + H+ => a 3-oxooctadecanoyl-[acp] + CO2 + a soluble [acyl-carrier protein]  (cytosol)
   Genes: E_fasciculatus_M_contig36_11479_1

4. 3-oxo-stearoyl-[acyl-carrier protein] reductase
   H+ + a 3-oxooctadecanoyl-[acp] + NADPH => a (3R)-3-hydroxyoctadecanoyl-[acp] + NADP+  (cytosol)
   Genes: (E_fasciculatus_M_contig125_2366_1) or (E_fasciculatus_M_contig4_12163_1) or (E_fasciculatus_M_contig33_10932_1) or (E_fasciculatus_M_contig50_14208_1) or (E_fasciculatus_M_contig6_15456_1) or (E_fasciculatus_M_contig2_6375_1)

5. 3-hydroxystearoyl-[acyl-carrier protein] dehydratase
   a (3R)-3-hydroxyoctadecanoyl-[acp] => a (2E)-octadec-2-enoyl-[acp] + H2O  (cytosol)
   Genes: E_fasciculatus_M_contig39_11955_1

Genes: E_fasciculatus_M_contig206_6840_1, E_fasciculatus_M_contig24_8006_1, E_fasciculatus_M_contig63_15826_1, E_fasciculatus_M_contig206_6844_1, E_fasciculatus_M_contig13_2662_1, E_fasciculatus_M_contig43_13001_1, E_fasciculatus_M_contig19_5877_1, E_fasciculatus_M_contig13_2617_1, E_fasciculatus_M_contig152_4088_1, E_fasciculatus_M_contig58_15035_1, E_fasciculatus_M_contig56_14845_1, E_fasciculatus_M_contig56_14844_1, E_fasciculatus_M_contig137_3078_1, E_fasciculatus_M_contig183_5556_1, E_fasciculatus_M_contig2_6423_1, E_fasciculatus_M_contig36_11479_1, E_fasciculatus_M_contig125_2366_1, E_fasciculatus_M_contig4_12163_1, E_fasciculatus_M_contig33_10932_1, E_fasciculatus_M_contig50_14208_1, E_fasciculatus_M_contig6_15456_1, E_fasciculatus_M_contig2_6375_1, E_fasciculatus_M_contig39_11955_1